One subsystem of Kluyveromyces_lactis (Yeast-Species-GEMs, models), a genome-scale metabolic model of Kluyveromyces lactis: 184 reactions and 18 genes (part 1 of 2).

- D-glucose 6-phosphate → 1D-myo-inositol 1-phosphate in the cytoplasm. myo-inositol-1-phosphate synthase (EC 5.5.1.4), encoded by INO1 [Q6CQK5_KLULA].
- 1D-myo-inositol 1-phosphate + H2O → myo-inositol + phosphate in the cytoplasm. myo-inositol 1-phosphatase (EC 3.1.3.25), encoded by INM1 [YHR046C].
- dihydroxyacetone phosphate ⇌ glyceraldehyde 3-phosphate in the cytoplasm. triose-phosphate isomerase (EC 5.3.1.1), encoded by TPI1 [TPIS_KLULA].
- CDP-diacylglycerol (1-16:0, 2-16:1) + myo-inositol → H+ + CMP + 1-phosphatidyl-1D-myo-inositol (1-16:0, 2-16:1) in the endoplasmic reticulum membrane. PI synthase (1-16:0, 2-16:1), ER membrane (EC 2.7.8.11), encoded by PIS1 [Q6CQR2_KLULA].
- CDP-diacylglycerol (1-16:1, 2-16:1) + myo-inositol → H+ + CMP + 1-phosphatidyl-1D-myo-inositol (1-16:1, 2-16:1) in the endoplasmic reticulum membrane. PI synthase (1-16:1, 2-16:1), ER membrane (EC 2.7.8.11), encoded by PIS1 [Q6CQR2_KLULA].
- CDP-diacylglycerol (1-18:0, 2-16:1) + myo-inositol → H+ + CMP + 1-phosphatidyl-1D-myo-inositol (1-18:0, 2-16:1) in the endoplasmic reticulum membrane. PI synthase (1-18:0, 2-16:1), ER membrane (EC 2.7.8.11), encoded by PIS1 [Q6CQR2_KLULA].
- CDP-diacylglycerol (1-18:1, 2-16:1) + myo-inositol → H+ + CMP + 1-phosphatidyl-1D-myo-inositol (1-18:1, 2-16:1) in the endoplasmic reticulum membrane. PI synthase (1-18:1, 2-16:1), ER membrane (EC 2.7.8.11), encoded by PIS1 [Q6CQR2_KLULA].
- CDP-diacylglycerol (1-16:0, 2-18:1) + myo-inositol → H+ + CMP + 1-phosphatidyl-1D-myo-inositol (1-16:0, 2-18:1) in the endoplasmic reticulum membrane. PI synthase (1-16:0, 2-18:1), ER membrane (EC 2.7.8.11), encoded by PIS1 [Q6CQR2_KLULA].
- CDP-diacylglycerol (1-16:1, 2-18:1) + myo-inositol → H+ + CMP + 1-phosphatidyl-1D-myo-inositol (1-16:1, 2-18:1) in the endoplasmic reticulum membrane. PI synthase (1-16:1, 2-18:1), ER membrane (EC 2.7.8.11), encoded by PIS1 [Q6CQR2_KLULA].
- CDP-diacylglycerol (1-18:0, 2-18:1) + myo-inositol → H+ + CMP + 1-phosphatidyl-1D-myo-inositol (1-18:0, 2-18:1) in the endoplasmic reticulum membrane. PI synthase (1-18:0, 2-18:1), ER membrane (EC 2.7.8.11), encoded by PIS1 [Q6CQR2_KLULA].
- CDP-diacylglycerol (1-18:1, 2-18:1) + myo-inositol → H+ + CMP + 1-phosphatidyl-1D-myo-inositol (1-18:1, 2-18:1) in the endoplasmic reticulum membrane. PI synthase (1-18:1, 2-18:1), ER membrane (EC 2.7.8.11), encoded by PIS1 [Q6CQR2_KLULA].
- 1-phosphatidyl-1D-myo-inositol (1-16:0, 2-16:1) + ATP → H+ + ADP + 1-phosphatidyl-1D-myo-inositol 4-phosphate (1-16:0, 2-16:1) in the vacuolar membrane. phosphatidylinositol 4-kinase (1-16:0, 2-16:1), vacuolar membrane (EC 2.7.1.67), encoded by LSB6 [Q6CK27_KLULA].
- ATP + 1-phosphatidyl-1D-myo-inositol (1-16:1, 2-16:1) → H+ + ADP + 1-phosphatidyl-1D-myo-inositol 4-phosphate (1-16:1, 2-16:1) in the vacuolar membrane. phosphatidylinositol 4-kinase (1-16:1, 2-16:1), vacuolar membrane (EC 2.7.1.67), encoded by LSB6 [Q6CK27_KLULA].
- ATP + 1-phosphatidyl-1D-myo-inositol (1-18:0, 2-16:1) → H+ + ADP + 1-phosphatidyl-1D-myo-inositol 4-phosphate (1-18:0, 2-16:1) in the vacuolar membrane. phosphatidylinositol 4-kinase (1-18:0, 2-16:1), vacuolar membrane (EC 2.7.1.67), encoded by LSB6 [Q6CK27_KLULA].
- ATP + 1-phosphatidyl-1D-myo-inositol (1-18:1, 2-16:1) → H+ + ADP + 1-phosphatidyl-1D-myo-inositol 4-phosphate (1-18:1, 2-16:1) in the vacuolar membrane. phosphatidylinositol 4-kinase (1-18:1, 2-16:1), vacuolar membrane (EC 2.7.1.67), encoded by LSB6 [Q6CK27_KLULA].
- ATP + 1-phosphatidyl-1D-myo-inositol (1-16:0, 2-18:1) → H+ + ADP + 1-phosphatidyl-1D-myo-inositol 4-phosphate (1-16:0, 2-18:1) in the vacuolar membrane. phosphatidylinositol 4-kinase (1-16:0, 2-18:1), vacuolar membrane (EC 2.7.1.67), encoded by LSB6 [Q6CK27_KLULA].
- ATP + 1-phosphatidyl-1D-myo-inositol (1-16:1, 2-18:1) → H+ + ADP + 1-phosphatidyl-1D-myo-inositol 4-phosphate (1-16:1, 2-18:1) in the vacuolar membrane. phosphatidylinositol 4-kinase (1-16:1, 2-18:1), vacuolar membrane (EC 2.7.1.67), encoded by LSB6 [Q6CK27_KLULA].
- ATP + 1-phosphatidyl-1D-myo-inositol (1-18:0, 2-18:1) → H+ + ADP + 1-phosphatidyl-1D-myo-inositol 4-phosphate (1-18:0, 2-18:1) in the vacuolar membrane. phosphatidylinositol 4-kinase (1-18:0, 2-18:1), vacuolar membrane (EC 2.7.1.67), encoded by LSB6 [Q6CK27_KLULA].
- ATP + 1-phosphatidyl-1D-myo-inositol (1-18:1, 2-18:1) → H+ + ADP + 1-phosphatidyl-1D-myo-inositol 4-phosphate (1-18:1, 2-18:1) in the vacuolar membrane. phosphatidylinositol 4-kinase (1-18:1, 2-18:1), vacuolar membrane (EC 2.7.1.67), encoded by LSB6 [Q6CK27_KLULA].
- ATP + 1-phosphatidyl-1D-myo-inositol (1-16:0, 2-16:1) → ADP + H+ + 1-phosphatidyl-1D-myo-inositol 4-phosphate (1-16:0, 2-16:1) in the nucleus. phosphatidylinositol 4-kinase (1-16:0, 2-16:1), nucleus (EC 2.7.1.67), encoded by PIK1 [Q6CUT6_KLULA].
- ATP + 1-phosphatidyl-1D-myo-inositol 4-phosphate (1-16:0, 2-16:1) → ADP + H+ + 1-phosphatidyl-1D-myo-inositol 4,5-bisphosphate (1-16:0, 2-16:1) in the nucleus. PI 4-P 5-kinase (1-16:0, 2-16:1), nucleus (EC 2.7.1.68), encoded by MSS4 [Q6CY01_KLULA].
- H2O + 1-phosphatidyl-1D-myo-inositol 4,5-bisphosphate (1-16:0, 2-16:1) → 1D-myo-inositol 1,4,5-trisphosphate + H+ + diglyceride (1-16:0, 2-16:1) in the nucleus. PI 4,5-P2 phospholipase C (1-16:0, 2-16:1), nucleus (EC 3.1.4.11), encoded by PLC1 [Q6CSI9_KLULA].
- 1D-myo-inositol 1,4,5-trisphosphate + ATP + H+ → 1D-myo-inositol 1,4,5,6-tetrakisphosphate + ADP in the nucleus. inositol-1,4,5-triphosphate 6-kinase, nucleus (EC 2.7.1.151), encoded by ARG82 [Q6CQF9_KLULA].
- 1D-myo-inositol 1,4,5,6-tetrakisphosphate + ATP + H+ → ADP + myo-inositol 1,3,4,5,6-pentakisphosphate in the nucleus. inositol-1,4,5,6- tetrakisphosphate 3-kinase, nucleus (EC 2.7.1.151), encoded by ARG82 [Q6CQF9_KLULA].
- ATP + H+ + myo-inositol 1,3,4,5,6-pentakisphosphate → ADP + myo-inositol hexakisphosphate in the nucleus. inositol-1,3,4,5,6-pentakisphosphate 2-kinase (EC 2.7.1.158), encoded by IPK1 [IPK1_KLULA].
- 1D-myo-inositol 1,4,5-trisphosphate + ATP + H+ → 1D-myo-inositol 1,3,4,5-tetrakisphosphate + ADP in the nucleus. inositol-1,4,5-trisphosphate 3-kinase, nucleus (EC 2.7.1.151), encoded by ARG82 [Q6CQF9_KLULA].
- 1D-myo-inositol 1,3,4,5-tetrakisphosphate + ATP + H+ → ADP + myo-inositol 1,3,4,5,6-pentakisphosphate in the nucleus. inositol-1,3,4,5-triphosphate 6-kinase, nucleus (EC 2.7.1.151), encoded by ARG82 [Q6CQF9_KLULA].
- ATP + 1-phosphatidyl-1D-myo-inositol (1-16:1, 2-16:1) → ADP + H+ + 1-phosphatidyl-1D-myo-inositol 4-phosphate (1-16:1, 2-16:1) in the nucleus. phosphatidylinositol 4-kinase (1-16:1, 2-16:1), nucleus (EC 2.7.1.67), encoded by PIK1 [Q6CUT6_KLULA].
- ATP + 1-phosphatidyl-1D-myo-inositol 4-phosphate (1-16:1, 2-16:1) → ADP + H+ + 1-phosphatidyl-1D-myo-inositol 4,5-bisphosphate (1-16:1, 2-16:1) in the nucleus. PI 4-P 5-kinase (1-16:1, 2-16:1), nucleus (EC 2.7.1.68), encoded by MSS4 [Q6CY01_KLULA].
- H2O + 1-phosphatidyl-1D-myo-inositol 4,5-bisphosphate (1-16:1, 2-16:1) → 1D-myo-inositol 1,4,5-trisphosphate + H+ + diglyceride (1-16:1, 2-16:1) in the nucleus. PI 4,5-P2 phospholipase C (1-16:1, 2-16:1), nucleus (EC 3.1.4.11), encoded by PLC1 [Q6CSI9_KLULA].
- ATP + 1-phosphatidyl-1D-myo-inositol (1-18:0, 2-16:1) → ADP + H+ + 1-phosphatidyl-1D-myo-inositol 4-phosphate (1-18:0, 2-16:1) in the nucleus. phosphatidylinositol 4-kinase (1-18:0, 2-16:1), nucleus (EC 2.7.1.67), encoded by PIK1 [Q6CUT6_KLULA].
- ATP + 1-phosphatidyl-1D-myo-inositol 4-phosphate (1-18:0, 2-16:1) → ADP + H+ + 1-phosphatidyl-1D-myo-inositol 4,5-bisphosphate (1-18:0, 2-16:1) in the nucleus. PI 4-P 5-kinase (1-18:0, 2-16:1), nucleus (EC 2.7.1.68), encoded by MSS4 [Q6CY01_KLULA].
- H2O + 1-phosphatidyl-1D-myo-inositol 4,5-bisphosphate (1-18:0, 2-16:1) → 1D-myo-inositol 1,4,5-trisphosphate + H+ + diglyceride (1-18:0, 2-16:1) in the nucleus. PI 4,5-P2 phospholipase C (1-18:0, 2-16:1), nucleus (EC 3.1.4.11), encoded by PLC1 [Q6CSI9_KLULA].
- ATP + 1-phosphatidyl-1D-myo-inositol (1-18:1, 2-16:1) → ADP + H+ + 1-phosphatidyl-1D-myo-inositol 4-phosphate (1-18:1, 2-16:1) in the nucleus. phosphatidylinositol 4-kinase (1-18:1, 2-16:1), nucleus (EC 2.7.1.67), encoded by PIK1 [Q6CUT6_KLULA].
- ATP + 1-phosphatidyl-1D-myo-inositol 4-phosphate (1-18:1, 2-16:1) → ADP + H+ + 1-phosphatidyl-1D-myo-inositol 4,5-bisphosphate (1-18:1, 2-16:1) in the nucleus. PI 4-P 5-kinase (1-18:1, 2-16:1), nucleus (EC 2.7.1.68), encoded by MSS4 [Q6CY01_KLULA].
- H2O + 1-phosphatidyl-1D-myo-inositol 4,5-bisphosphate (1-18:1, 2-16:1) → 1D-myo-inositol 1,4,5-trisphosphate + H+ + diglyceride (1-18:1, 2-16:1) in the nucleus. PI 4,5-P2 phospholipase C (1-18:1, 2-16:1), nucleus (EC 3.1.4.11), encoded by PLC1 [Q6CSI9_KLULA].
- ATP + 1-phosphatidyl-1D-myo-inositol (1-16:0, 2-18:1) → ADP + H+ + 1-phosphatidyl-1D-myo-inositol 4-phosphate (1-16:0, 2-18:1) in the nucleus. phosphatidylinositol 4-kinase (1-16:0, 2-18:1), nucleus (EC 2.7.1.67), encoded by PIK1 [Q6CUT6_KLULA].
- ATP + 1-phosphatidyl-1D-myo-inositol 4-phosphate (1-16:0, 2-18:1) → ADP + H+ + 1-phosphatidyl-1D-myo-inositol 4,5-bisphosphate (1-16:0, 2-18:1) in the nucleus. PI 4-P 5-kinase (1-16:0, 2-18:1), nucleus (EC 2.7.1.68), encoded by MSS4 [Q6CY01_KLULA].
- H2O + 1-phosphatidyl-1D-myo-inositol 4,5-bisphosphate (1-16:0, 2-18:1) → 1D-myo-inositol 1,4,5-trisphosphate + H+ + diglyceride (1-16:0, 2-18:1) in the nucleus. PI 4,5-P2 phospholipase C (1-16:0, 2-18:1), nucleus (EC 3.1.4.11), encoded by PLC1 [Q6CSI9_KLULA].
- ATP + 1-phosphatidyl-1D-myo-inositol (1-16:1, 2-18:1) → ADP + H+ + 1-phosphatidyl-1D-myo-inositol 4-phosphate (1-16:1, 2-18:1) in the nucleus. phosphatidylinositol 4-kinase (1-16:1, 2-18:1), nucleus (EC 2.7.1.67), encoded by PIK1 [Q6CUT6_KLULA].
- ATP + 1-phosphatidyl-1D-myo-inositol 4-phosphate (1-16:1, 2-18:1) → ADP + H+ + 1-phosphatidyl-1D-myo-inositol 4,5-bisphosphate (1-16:1, 2-18:1) in the nucleus. PI 4-P 5-kinase (1-16:1, 2-18:1), nucleus (EC 2.7.1.68), encoded by MSS4 [Q6CY01_KLULA].
- H2O + 1-phosphatidyl-1D-myo-inositol 4,5-bisphosphate (1-16:1, 2-18:1) → 1D-myo-inositol 1,4,5-trisphosphate + H+ + diglyceride (1-16:1, 2-18:1) in the nucleus. PI 4,5-P2 phospholipase C (1-16:1, 2-18:1), nucleus (EC 3.1.4.11), encoded by PLC1 [Q6CSI9_KLULA].
- ATP + 1-phosphatidyl-1D-myo-inositol (1-18:0, 2-18:1) → ADP + H+ + 1-phosphatidyl-1D-myo-inositol 4-phosphate (1-18:0, 2-18:1) in the nucleus. phosphatidylinositol 4-kinase (1-18:0, 2-18:1), nucleus (EC 2.7.1.67), encoded by PIK1 [Q6CUT6_KLULA].
- ATP + 1-phosphatidyl-1D-myo-inositol 4-phosphate (1-18:0, 2-18:1) → ADP + H+ + 1-phosphatidyl-1D-myo-inositol 4,5-bisphosphate (1-18:0, 2-18:1) in the nucleus. PI 4-P 5-kinase (1-18:0, 2-18:1), nucleus (EC 2.7.1.68), encoded by MSS4 [Q6CY01_KLULA].
- H2O + 1-phosphatidyl-1D-myo-inositol 4,5-bisphosphate (1-18:0, 2-18:1) → 1D-myo-inositol 1,4,5-trisphosphate + H+ + diglyceride (1-18:0, 2-18:1) in the nucleus. PI 4,5-P2 phospholipase C (1-18:0, 2-18:1), nucleus (EC 3.1.4.11), encoded by PLC1 [Q6CSI9_KLULA].
- ATP + 1-phosphatidyl-1D-myo-inositol (1-18:1, 2-18:1) → ADP + H+ + 1-phosphatidyl-1D-myo-inositol 4-phosphate (1-18:1, 2-18:1) in the nucleus. phosphatidylinositol 4-kinase (1-18:1, 2-18:1), nucleus (EC 2.7.1.67), encoded by PIK1 [Q6CUT6_KLULA].
- ATP + 1-phosphatidyl-1D-myo-inositol 4-phosphate (1-18:1, 2-18:1) → ADP + H+ + 1-phosphatidyl-1D-myo-inositol 4,5-bisphosphate (1-18:1, 2-18:1) in the nucleus. PI 4-P 5-kinase (1-18:1, 2-18:1), nucleus (EC 2.7.1.68), encoded by MSS4 [Q6CY01_KLULA].
- H2O + 1-phosphatidyl-1D-myo-inositol 4,5-bisphosphate (1-18:1, 2-18:1) → 1D-myo-inositol 1,4,5-trisphosphate + H+ + diglyceride (1-18:1, 2-18:1) in the nucleus. PI 4,5-P2 phospholipase C (1-18:1, 2-18:1), nucleus (EC 3.1.4.11), encoded by PLC1 [Q6CSI9_KLULA].
- ATP + 1-phosphatidyl-1D-myo-inositol 3-phosphate (1-16:0, 2-16:1) → H+ + ADP + 1-phosphatidyl-1D-myo-inositol 3,5-bisphosphate (1-16:0, 2-16:1) in the vacuolar membrane. PI 3-P 5-kinase (1-16:0, 2-16:1), vacuolar membrane (EC 2.7.1.150), encoded by FAB1 [Q6CS22_KLULA].
- ATP + 1-phosphatidyl-1D-myo-inositol 3-phosphate (1-16:1, 2-16:1) → H+ + ADP + 1-phosphatidyl-1D-myo-inositol 3,5-bisphosphate (1-16:1, 2-16:1) in the vacuolar membrane. PI 3-P 5-kinase (1-16:1, 2-16:1), vacuolar membrane (EC 2.7.1.150), encoded by FAB1 [Q6CS22_KLULA].
- ATP + 1-phosphatidyl-1D-myo-inositol 3-phosphate (1-18:0, 2-16:1) → H+ + ADP + 1-phosphatidyl-1D-myo-inositol 3,5-bisphosphate (1-18:0, 2-16:1) in the vacuolar membrane. PI 3-P 5-kinase (1-18:0, 2-16:1), vacuolar membrane (EC 2.7.1.150), encoded by FAB1 [Q6CS22_KLULA].
- ATP + 1-phosphatidyl-1D-myo-inositol 3-phosphate (1-18:1, 2-16:1) → H+ + ADP + 1-phosphatidyl-1D-myo-inositol 3,5-bisphosphate (1-18:1, 2-16:1) in the vacuolar membrane. PI 3-P 5-kinase (1-18:1, 2-16:1), vacuolar membrane (EC 2.7.1.150), encoded by FAB1 [Q6CS22_KLULA].
- ATP + 1-phosphatidyl-1D-myo-inositol 3-phosphate (1-16:0, 2-18:1) → H+ + ADP + 1-phosphatidyl-1D-myo-inositol 3,5-bisphosphate (1-16:0, 2-18:1) in the vacuolar membrane. PI 3-P 5-kinase (1-16:0, 2-18:1), vacuolar membrane (EC 2.7.1.150), encoded by FAB1 [Q6CS22_KLULA].
- ATP + 1-phosphatidyl-1D-myo-inositol 3-phosphate (1-16:1, 2-18:1) → H+ + ADP + 1-phosphatidyl-1D-myo-inositol 3,5-bisphosphate (1-16:1, 2-18:1) in the vacuolar membrane. PI 3-P 5-kinase (1-16:1, 2-18:1), vacuolar membrane (EC 2.7.1.150), encoded by FAB1 [Q6CS22_KLULA].
- ATP + 1-phosphatidyl-1D-myo-inositol 3-phosphate (1-18:0, 2-18:1) → H+ + ADP + 1-phosphatidyl-1D-myo-inositol 3,5-bisphosphate (1-18:0, 2-18:1) in the vacuolar membrane. PI 3-P 5-kinase (1-18:0, 2-18:1), vacuolar membrane (EC 2.7.1.150), encoded by FAB1 [Q6CS22_KLULA].
- ATP + 1-phosphatidyl-1D-myo-inositol 3-phosphate (1-18:1, 2-18:1) → H+ + ADP + 1-phosphatidyl-1D-myo-inositol 3,5-bisphosphate (1-18:1, 2-18:1) in the vacuolar membrane. PI 3-P 5-kinase (1-18:1, 2-18:1), vacuolar membrane (EC 2.7.1.150), encoded by FAB1 [Q6CS22_KLULA].
- H2O + 1-phosphatidyl-1D-myo-inositol 4,5-bisphosphate (1-16:0, 2-16:1) → H+ + diglyceride (1-16:0, 2-16:1) + 1D-myo-inositol 1,4,5-trisphosphate in the cytoplasm. PI 4,5-P2 phospholipase C (1-16:0, 2-16:1), cytoplasm (EC 3.1.4.11), encoded by PLC1 [Q6CSI9_KLULA].
- H2O + 1-phosphatidyl-1D-myo-inositol 4,5-bisphosphate (1-16:1, 2-16:1) → H+ + 1D-myo-inositol 1,4,5-trisphosphate + diglyceride (1-16:1, 2-16:1) in the cytoplasm. PI 4,5-P2 phospholipase C (1-16:1, 2-16:1), cytoplasm (EC 3.1.4.11), encoded by PLC1 [Q6CSI9_KLULA].
- H2O + 1-phosphatidyl-1D-myo-inositol 4,5-bisphosphate (1-18:0, 2-16:1) → H+ + 1D-myo-inositol 1,4,5-trisphosphate + diglyceride (1-18:0, 2-16:1) in the cytoplasm. PI 4,5-P2 phospholipase C (1-18:0, 2-16:1), cytoplasm (EC 3.1.4.11), encoded by PLC1 [Q6CSI9_KLULA].
- H2O + 1-phosphatidyl-1D-myo-inositol 4,5-bisphosphate (1-18:1, 2-16:1) → H+ + 1D-myo-inositol 1,4,5-trisphosphate + diglyceride (1-18:1, 2-16:1) in the cytoplasm. PI 4,5-P2 phospholipase C (1-18:1, 2-16:1), cytoplasm (EC 3.1.4.11), encoded by PLC1 [Q6CSI9_KLULA].
- H2O + 1-phosphatidyl-1D-myo-inositol 4,5-bisphosphate (1-16:0, 2-18:1) → H+ + 1D-myo-inositol 1,4,5-trisphosphate + diglyceride (1-16:0, 2-18:1) in the cytoplasm. PI 4,5-P2 phospholipase C (1-16:0, 2-18:1), cytoplasm (EC 3.1.4.11), encoded by PLC1 [Q6CSI9_KLULA].
- H2O + 1-phosphatidyl-1D-myo-inositol 4,5-bisphosphate (1-16:1, 2-18:1) → H+ + 1D-myo-inositol 1,4,5-trisphosphate + diglyceride (1-16:1, 2-18:1) in the cytoplasm. PI 4,5-P2 phospholipase C (1-16:1, 2-18:1), cytoplasm (EC 3.1.4.11), encoded by PLC1 [Q6CSI9_KLULA].
- H2O + 1-phosphatidyl-1D-myo-inositol 4,5-bisphosphate (1-18:0, 2-18:1) → H+ + 1D-myo-inositol 1,4,5-trisphosphate + diglyceride (1-18:0, 2-18:1) in the cytoplasm. PI 4,5-P2 phospholipase C (1-18:0, 2-18:1), cytoplasm (EC 3.1.4.11), encoded by PLC1 [Q6CSI9_KLULA].
- H2O + 1-phosphatidyl-1D-myo-inositol 4,5-bisphosphate (1-18:1, 2-18:1) → H+ + 1D-myo-inositol 1,4,5-trisphosphate + diglyceride (1-18:1, 2-18:1) in the cytoplasm. PI 4,5-P2 phospholipase C (1-18:1, 2-18:1), cytoplasm (EC 3.1.4.11), encoded by PLC1 [Q6CSI9_KLULA].
- H2O + 1-phosphatidyl-1D-myo-inositol 3-phosphate (1-16:0, 2-16:1) → phosphate + 1-phosphatidyl-1D-myo-inositol (1-16:0, 2-16:1) in the endoplasmic reticulum membrane. PI 3-P phosphatase (1-16:0, 2-16:1), ER membrane (EC 3.1.3.-), encoded by SAC1 [Q6CV68_KLULA].
- H2O + 1-phosphatidyl-1D-myo-inositol 3-phosphate (1-16:1, 2-16:1) → phosphate + 1-phosphatidyl-1D-myo-inositol (1-16:1, 2-16:1) in the endoplasmic reticulum membrane. PI 3-P phosphatase (1-16:1, 2-16:1), ER membrane (EC 3.1.3.-), encoded by SAC1 [Q6CV68_KLULA].
- H2O + 1-phosphatidyl-1D-myo-inositol 3-phosphate (1-18:0, 2-16:1) → phosphate + 1-phosphatidyl-1D-myo-inositol (1-18:0, 2-16:1) in the endoplasmic reticulum membrane. PI 3-P phosphatase (1-18:0, 2-16:1), ER membrane (EC 3.1.3.-), encoded by SAC1 [Q6CV68_KLULA].
- H2O + 1-phosphatidyl-1D-myo-inositol 3-phosphate (1-18:1, 2-16:1) → phosphate + 1-phosphatidyl-1D-myo-inositol (1-18:1, 2-16:1) in the endoplasmic reticulum membrane. PI 3-P phosphatase (1-18:1, 2-16:1), ER membrane (EC 3.1.3.-), encoded by SAC1 [Q6CV68_KLULA].
- H2O + 1-phosphatidyl-1D-myo-inositol 3-phosphate (1-16:0, 2-18:1) → phosphate + 1-phosphatidyl-1D-myo-inositol (1-16:0, 2-18:1) in the endoplasmic reticulum membrane. PI 3-P phosphatase (1-16:0, 2-18:1), ER membrane (EC 3.1.3.-), encoded by SAC1 [Q6CV68_KLULA].
- H2O + 1-phosphatidyl-1D-myo-inositol 3-phosphate (1-16:1, 2-18:1) → phosphate + 1-phosphatidyl-1D-myo-inositol (1-16:1, 2-18:1) in the endoplasmic reticulum membrane. PI 3-P phosphatase (1-16:1, 2-18:1), ER membrane (EC 3.1.3.-), encoded by SAC1 [Q6CV68_KLULA].
- H2O + 1-phosphatidyl-1D-myo-inositol 3-phosphate (1-18:0, 2-18:1) → phosphate + 1-phosphatidyl-1D-myo-inositol (1-18:0, 2-18:1) in the endoplasmic reticulum membrane. PI 3-P phosphatase (1-18:0, 2-18:1), ER membrane (EC 3.1.3.-), encoded by SAC1 [Q6CV68_KLULA].
- H2O + 1-phosphatidyl-1D-myo-inositol 3-phosphate (1-18:1, 2-18:1) → phosphate + 1-phosphatidyl-1D-myo-inositol (1-18:1, 2-18:1) in the endoplasmic reticulum membrane. PI 3-P phosphatase (1-18:1, 2-18:1), ER membrane (EC 3.1.3.-), encoded by SAC1 [Q6CV68_KLULA].
- H2O + 1-phosphatidyl-1D-myo-inositol 3-phosphate (1-16:0, 2-16:1) → phosphate + 1-phosphatidyl-1D-myo-inositol (1-16:0, 2-16:1) in the Golgi membrane. PI 3-P phosphatase (1-16:0, 2-16:1), Golgi membrane (EC 3.1.3.-), encoded by SAC1 [Q6CV68_KLULA].
- 1-phosphatidyl-1D-myo-inositol (1-16:0, 2-16:1) + ATP → H+ + ADP + 1-phosphatidyl-1D-myo-inositol 4-phosphate (1-16:0, 2-16:1) in the Golgi membrane. phosphatidylinositol 4-kinase (1-16:0, 2-16:1), Golgi membrane (EC 2.7.1.67), encoded by FRQ1 [Q6CPT3_KLULA] and PIK1 [Q6CUT6_KLULA].
- H2O + 1-phosphatidyl-1D-myo-inositol 4-phosphate (1-16:0, 2-16:1) → phosphate + 1-phosphatidyl-1D-myo-inositol (1-16:0, 2-16:1) in the Golgi membrane. PI 4-P phosphatase (1-16:0, 2-16:1), Golgi membrane (EC 3.1.3.-), encoded by SAC1 [Q6CV68_KLULA].
- H2O + 1-phosphatidyl-1D-myo-inositol 3-phosphate (1-16:1, 2-16:1) → phosphate + 1-phosphatidyl-1D-myo-inositol (1-16:1, 2-16:1) in the Golgi membrane. PI 3-P phosphatase (1-16:1, 2-16:1), Golgi membrane (EC 3.1.3.-), encoded by SAC1 [Q6CV68_KLULA].
- ATP + 1-phosphatidyl-1D-myo-inositol (1-16:1, 2-16:1) → H+ + ADP + 1-phosphatidyl-1D-myo-inositol 4-phosphate (1-16:1, 2-16:1) in the Golgi membrane. phosphatidylinositol 4-kinase (1-16:1, 2-16:1), Golgi membrane (EC 2.7.1.67), encoded by FRQ1 [Q6CPT3_KLULA] and PIK1 [Q6CUT6_KLULA].
- H2O + 1-phosphatidyl-1D-myo-inositol 4-phosphate (1-16:1, 2-16:1) → phosphate + 1-phosphatidyl-1D-myo-inositol (1-16:1, 2-16:1) in the Golgi membrane. PI 4-P phosphatase (1-16:1, 2-16:1), Golgi membrane (EC 3.1.3.-), encoded by SAC1 [Q6CV68_KLULA].
- H2O + 1-phosphatidyl-1D-myo-inositol 3-phosphate (1-18:0, 2-16:1) → phosphate + 1-phosphatidyl-1D-myo-inositol (1-18:0, 2-16:1) in the Golgi membrane. PI 3-P phosphatase (1-18:0, 2-16:1), Golgi membrane (EC 3.1.3.-), encoded by SAC1 [Q6CV68_KLULA].
- ATP + 1-phosphatidyl-1D-myo-inositol (1-18:0, 2-16:1) → H+ + ADP + 1-phosphatidyl-1D-myo-inositol 4-phosphate (1-18:0, 2-16:1) in the Golgi membrane. phosphatidylinositol 4-kinase (1-18:0, 2-16:1), Golgi membrane (EC 2.7.1.67), encoded by FRQ1 [Q6CPT3_KLULA] and PIK1 [Q6CUT6_KLULA].
- H2O + 1-phosphatidyl-1D-myo-inositol 4-phosphate (1-18:0, 2-16:1) → phosphate + 1-phosphatidyl-1D-myo-inositol (1-18:0, 2-16:1) in the Golgi membrane. PI 4-P phosphatase (1-18:0, 2-16:1), Golgi membrane (EC 3.1.3.-), encoded by SAC1 [Q6CV68_KLULA].
- H2O + 1-phosphatidyl-1D-myo-inositol 3-phosphate (1-18:1, 2-16:1) → phosphate + 1-phosphatidyl-1D-myo-inositol (1-18:1, 2-16:1) in the Golgi membrane. PI 3-P phosphatase (1-18:1, 2-16:1), Golgi membrane (EC 3.1.3.-), encoded by SAC1 [Q6CV68_KLULA].
- ATP + 1-phosphatidyl-1D-myo-inositol (1-18:1, 2-16:1) → H+ + ADP + 1-phosphatidyl-1D-myo-inositol 4-phosphate (1-18:1, 2-16:1) in the Golgi membrane. phosphatidylinositol 4-kinase (1-18:1, 2-16:1), Golgi membrane (EC 2.7.1.67), encoded by FRQ1 [Q6CPT3_KLULA] and PIK1 [Q6CUT6_KLULA].
- H2O + 1-phosphatidyl-1D-myo-inositol 4-phosphate (1-18:1, 2-16:1) → phosphate + 1-phosphatidyl-1D-myo-inositol (1-18:1, 2-16:1) in the Golgi membrane. PI 4-P phosphatase (1-18:1, 2-16:1), Golgi membrane (EC 3.1.3.-), encoded by SAC1 [Q6CV68_KLULA].
- H2O + 1-phosphatidyl-1D-myo-inositol 3-phosphate (1-16:0, 2-18:1) → phosphate + 1-phosphatidyl-1D-myo-inositol (1-16:0, 2-18:1) in the Golgi membrane. PI 3-P phosphatase (1-16:0, 2-18:1), Golgi membrane (EC 3.1.3.-), encoded by SAC1 [Q6CV68_KLULA].
- ATP + 1-phosphatidyl-1D-myo-inositol (1-16:0, 2-18:1) → H+ + ADP + 1-phosphatidyl-1D-myo-inositol 4-phosphate (1-16:0, 2-18:1) in the Golgi membrane. phosphatidylinositol 4-kinase (1-16:0, 2-18:1), Golgi membrane (EC 2.7.1.67), encoded by FRQ1 [Q6CPT3_KLULA] and PIK1 [Q6CUT6_KLULA].
- H2O + 1-phosphatidyl-1D-myo-inositol 4-phosphate (1-16:0, 2-18:1) → phosphate + 1-phosphatidyl-1D-myo-inositol (1-16:0, 2-18:1) in the Golgi membrane. PI 4-P phosphatase (1-16:0, 2-18:1), Golgi membrane (EC 3.1.3.-), encoded by SAC1 [Q6CV68_KLULA].
- H2O + 1-phosphatidyl-1D-myo-inositol 3-phosphate (1-16:1, 2-18:1) → phosphate + 1-phosphatidyl-1D-myo-inositol (1-16:1, 2-18:1) in the Golgi membrane. PI 3-P phosphatase (1-16:1, 2-18:1), Golgi membrane (EC 3.1.3.-), encoded by SAC1 [Q6CV68_KLULA].
- ATP + 1-phosphatidyl-1D-myo-inositol (1-16:1, 2-18:1) → H+ + ADP + 1-phosphatidyl-1D-myo-inositol 4-phosphate (1-16:1, 2-18:1) in the Golgi membrane. phosphatidylinositol 4-kinase (1-16:1, 2-18:1), Golgi membrane (EC 2.7.1.67), encoded by FRQ1 [Q6CPT3_KLULA] and PIK1 [Q6CUT6_KLULA].
- H2O + 1-phosphatidyl-1D-myo-inositol 4-phosphate (1-16:1, 2-18:1) → phosphate + 1-phosphatidyl-1D-myo-inositol (1-16:1, 2-18:1) in the Golgi membrane. PI 4-P phosphatase (1-16:1, 2-18:1), Golgi membrane (EC 3.1.3.-), encoded by SAC1 [Q6CV68_KLULA].
- H2O + 1-phosphatidyl-1D-myo-inositol 3-phosphate (1-18:0, 2-18:1) → phosphate + 1-phosphatidyl-1D-myo-inositol (1-18:0, 2-18:1) in the Golgi membrane. PI 3-P phosphatase (1-18:0, 2-18:1), Golgi membrane (EC 3.1.3.-), encoded by SAC1 [Q6CV68_KLULA].
- ATP + 1-phosphatidyl-1D-myo-inositol (1-18:0, 2-18:1) → H+ + ADP + 1-phosphatidyl-1D-myo-inositol 4-phosphate (1-18:0, 2-18:1) in the Golgi membrane. phosphatidylinositol 4-kinase (1-18:0, 2-18:1), Golgi membrane (EC 2.7.1.67), encoded by FRQ1 [Q6CPT3_KLULA] and PIK1 [Q6CUT6_KLULA].
- H2O + 1-phosphatidyl-1D-myo-inositol 4-phosphate (1-18:0, 2-18:1) → phosphate + 1-phosphatidyl-1D-myo-inositol (1-18:0, 2-18:1) in the Golgi membrane. PI 4-P phosphatase (1-18:0, 2-18:1), Golgi membrane (EC 3.1.3.-), encoded by SAC1 [Q6CV68_KLULA].
- H2O + 1-phosphatidyl-1D-myo-inositol 3-phosphate (1-18:1, 2-18:1) → phosphate + 1-phosphatidyl-1D-myo-inositol (1-18:1, 2-18:1) in the Golgi membrane. PI 3-P phosphatase (1-18:1, 2-18:1), Golgi membrane (EC 3.1.3.-), encoded by SAC1 [Q6CV68_KLULA].
- ATP + 1-phosphatidyl-1D-myo-inositol (1-18:1, 2-18:1) → H+ + ADP + 1-phosphatidyl-1D-myo-inositol 4-phosphate (1-18:1, 2-18:1) in the Golgi membrane. phosphatidylinositol 4-kinase (1-18:1, 2-18:1), Golgi membrane (EC 2.7.1.67), encoded by FRQ1 [Q6CPT3_KLULA] and PIK1 [Q6CUT6_KLULA].
- H2O + 1-phosphatidyl-1D-myo-inositol 4-phosphate (1-18:1, 2-18:1) → phosphate + 1-phosphatidyl-1D-myo-inositol (1-18:1, 2-18:1) in the Golgi membrane. PI 4-P phosphatase (1-18:1, 2-18:1), Golgi membrane (EC 3.1.3.-), encoded by SAC1 [Q6CV68_KLULA].
- H2O + 1-phosphatidyl-1D-myo-inositol 4-phosphate (1-16:0, 2-16:1) → phosphate + 1-phosphatidyl-1D-myo-inositol (1-16:0, 2-16:1) in the endoplasmic reticulum membrane. PI 4-P phosphatase (1-16:0, 2-16:1), ER membrane (EC 3.1.3.-), encoded by SAC1 [Q6CV68_KLULA].
- H2O + 1-phosphatidyl-1D-myo-inositol 4-phosphate (1-16:1, 2-16:1) → phosphate + 1-phosphatidyl-1D-myo-inositol (1-16:1, 2-16:1) in the endoplasmic reticulum membrane. PI 4-P phosphatase (1-16:1, 2-16:1), ER membrane (EC 3.1.3.-), encoded by SAC1 [Q6CV68_KLULA].
- H2O + 1-phosphatidyl-1D-myo-inositol 4-phosphate (1-18:0, 2-16:1) → phosphate + 1-phosphatidyl-1D-myo-inositol (1-18:0, 2-16:1) in the endoplasmic reticulum membrane. PI 4-P phosphatase (1-18:0, 2-16:1), ER membrane (EC 3.1.3.-), encoded by SAC1 [Q6CV68_KLULA].

Subsystem: Inositol phosphate metabolism